L-histidine biosynthesis in Siccibacter turicensis

Class: Amino-acid biosynthesis. Proteins placed by automatic annotation (unreviewed entries).

Sub-pathway: L-histidine from 5-phospho-alpha-D-ribose 1-diphosphate
Step 1 of 9: ATP phosphoribosyltransferase (EC 2.4.2.17). Genes: hisG (C7G83_11955, A0A2P8VJU1)
  1-(5-phospho-beta-D-ribosyl)-ATP + diphosphate = 5-phospho-alpha-D-ribose 1-diphosphate + ATP [RHEA:18473]
Step 3 of 9: phosphoribosyl-AMP cyclohydrolase (EC 3.5.4.19); phosphoribosyl-ATP diphosphatase (EC 3.6.1.31). Genes: hisI (C7G83_11920, A0A2P8VL68)
  1-(5-phospho-beta-D-ribosyl)-5'-AMP + H2O = 1-(5-phospho-beta-D-ribosyl)-5-[(5-phospho-beta-D-ribosylamino)methylideneamino]imidazole-4-carboxamide [RHEA:20049]
  1-(5-phospho-beta-D-ribosyl)-ATP + H2O = 1-(5-phospho-beta-D-ribosyl)-5'-AMP + diphosphate + H(+) [RHEA:22828]
Step 4 of 9: 1-(5-phosphoribosyl)-5-[(5-phosphoribosylamino)methylideneamino]imidazole-4-carboxamide isomerase (EC 5.3.1.16). Genes: hisA (C7G83_11930, A0A2P8VK38)
  1-(5-phospho-beta-D-ribosyl)-5-[(5-phospho-beta-D-ribosylamino)methylideneamino]imidazole-4-carboxamide = 5-[(5-phospho-1-deoxy-D-ribulos-1-ylimino)methylamino]-1-(5-phospho-beta-D-ribosyl)imidazole-4-carboxamide [RHEA:15469]
Step 5 of 9: imidazole glycerol-phosphate synthase (EC 4.3.2.10). Genes: hisF (C7G83_11925, A0A2P8VJT7)
  5-[(5-phospho-1-deoxy-D-ribulos-1-ylimino)methylamino]-1-(5-phospho-beta-D-ribosyl)imidazole-4-carboxamide + L-glutamine = D-erythro-1-(imidazol-4-yl)glycerol 3-phosphate + 5-amino-1-(5-phospho-beta-D-ribosyl)imidazole-4-carboxamide + L-glutamate + H(+) [RHEA:24793]
Step 5 of 9: imidazole glycerol-phosphate synthase (EC 4.3.2.10); glutaminase (EC 3.5.1.2). Genes: hisH (C7G83_11935, A0A2P8VJT5)
  5-[(5-phospho-1-deoxy-D-ribulos-1-ylimino)methylamino]-1-(5-phospho-beta-D-ribosyl)imidazole-4-carboxamide + L-glutamine = D-erythro-1-(imidazol-4-yl)glycerol 3-phosphate + 5-amino-1-(5-phospho-beta-D-ribosyl)imidazole-4-carboxamide + L-glutamate + H(+) [RHEA:24793]
  L-glutamine + H2O = L-glutamate + NH4(+) [RHEA:15889]
Step 6 of 9: imidazoleglycerol-phosphate dehydratase (EC 4.2.1.19); histidinol-phosphatase (EC 3.1.3.15). Genes: hisB (C7G83_11940, A0A2P8VJV5)
  D-erythro-1-(imidazol-4-yl)glycerol 3-phosphate = 3-(imidazol-4-yl)-2-oxopropyl phosphate + H2O [RHEA:11040]
  L-histidinol phosphate + H2O = L-histidinol + phosphate [RHEA:14465]
Step 7 of 9: histidinol-phosphate transaminase (EC 2.6.1.9). Genes: hisC (C7G83_11945, A0A2P8VJT6)
  L-histidinol phosphate + 2-oxoglutarate = 3-(imidazol-4-yl)-2-oxopropyl phosphate + L-glutamate [RHEA:23744]
Step 9 of 9: histidinol dehydrogenase (EC 1.1.1.23). Genes: hisD (C7G83_11950, A0A2P8VJU2)
  L-histidinol + 2 NAD(+) + H2O = L-histidine + 2 NADH + 3 H(+) [RHEA:20641]
